One subsystem of EMBL GEMs Pontibacter lucknowensis DM9, a genome-scale metabolic model of Pontibacter lucknowensis DM9: 5 reactions and 4 genes.
The model file names no subsystems; reactions are grouped by the subsystem or pathway that their identifiers have in BiGG, VMH, KEGG or MetaCyc, so a group may be only a fragment of its pathway.

- O2 + Catechol => 2 H+ + Cis,cis-Muconate in the cytosol. Catechol 1,2-dioxygenase; (EC 1.13.11.1), encoded by WP_007660771.1.
- H+ + Cis,cis-Muconate <=> Mucolactone in the cytosol. Muconate cycloisomerase (EC 5.5.1.1), encoded by WP_076421608.1.
- Mucolactone <=> 5-Oxo-4,5-dihydrofuran-2-acetate in the cytosol. Mucolactone isomerase (EC 5.3.3.4), encoded by WP_007660770.1.
- H2O + 5-Oxo-4,5-dihydrofuran-2-acetate => H+ + 3-Oxoadipate in the cytosol. 3-oxoadipate enol-lactone hydrolase (EC 3.1.1.24), encoded by WP_076421609.1.
- Succinyl-CoA + 3-Oxoadipate => 3-Oxoadipyl-CoA + Succinate in the cytosol. 3-oxoadipate CoA-transferase (EC 2.8.3.6), no gene assigned.

Subsystem: Aromatic Compounds Degradation, B Ketoadipate pathway